Organism: Cephaloticoccus primus. Proteins placed by automatic annotation (unreviewed entries).

Sub-pathway: GDP-L-fucose from GDP-alpha-D-mannose
Step 2 of 2: GDP-L-fucose synthase (EC 1.1.1.271). Genes: fcl (AXK11_08415, A0A139SIL8)
  GDP-beta-L-fucose + NADP(+) = GDP-4-dehydro-alpha-D-rhamnose + NADPH + H(+) [RHEA:18885]

Pathway: GDP-L-fucose biosynthesis via de novo pathway (nucleotide-sugar biosynthesis) in Cephaloticoccus primus.
